EMBL GEMs Caldalkalibacillus thermarum TA2 A1: 4 hydroxyphenylacetate catabolism
Organism: Caldalkalibacillus thermarum TA2 A1
8 reactions and 4 genes.
The model file names no subsystems; reactions are grouped by the subsystem or pathway that their identifiers have in BiGG, VMH, KEGG or MetaCyc, so a group may be only a fragment of its pathway.

- FADH2 + O2 + 4-Hydroxyphenylacetate -> FAD + H2O + 3-4-Dihydroxyphenylacetate in the cytosol. 4 hydroxyphenylacetate 3 monooxygenase FADH2 (EC 1.14.14.9), encoded by WP_007504259.1.
- O2 + 3-4-Dihydroxyphenylacetate -> H+ + 2-Hydroxy-5-carboxymethylmuconate-Semialdehyde in the cytosol. 3 4 dihydroxyphenylacetate 2 3 dioxygenase (EC 1.13.11.15), no gene assigned.
- H2O + NAD+ + 2-Hydroxy-5-carboxymethylmuconate-Semialdehyde -> 2 H+ + NADH + 5-Carboxymethyl-2-hydroxymuconate in the cytosol. 4 carboxy 2 hydroxymuconate 6 semialdehyde dehydrogenase (EC 1.2.1.60), encoded by WP_007504261.1.
- 5-Carboxymethyl-2-hydroxymuconate -> 5-Carboxy-2-oxohept-3-enedioate in the cytosol. 5 carboxymethyl 2 hydroxymuconate delta isomerase (EC 5.3.3.10), no gene assigned.
- H+ + 5-Carboxy-2-oxohept-3-enedioate -> CO2 + 2-Hydroxyhepta-2-4-dienedioate in the cytosol. 5 carboxy 2 oxohept 3 enedioate decarboxylation, encoded by WP_007503422.1 or WP_007504263.1.
- H2O + 2-Hydroxyhepta-2-4-dienedioate -> 4-Hydroxy-2-ketopimelate in the cytosol. 2hh24dd hydratase, no gene assigned.
- 4-Hydroxy-2-ketopimelate -> Pyruvate + Succinic semialdehyde in the cytosol. 4h2kpi Lyase (EC 4.1.2.52), no gene assigned.
- H+ + NADH + O2 + 4-Hydroxyphenylacetate -> H2O + NAD+ + 3-4-Dihydroxyphenylacetate in the cytosol. 4 hydroxyphenylacetate 3 monooxygenase nadh (EC 1.14.14.9), encoded by WP_007504259.1.